Organism: Salinisphaera hydrothermalis C41B8. Proteins placed by automatic annotation (unreviewed entries).

Other members. Genes: mdoD (C41B8_08115, A0A084IM31), mdoG (C41B8_08415, A0A084IM91), mdoD (C41B8_00610, A0A084IR71)

Pathway: osmoregulated periplasmic glucan (OPG) biosynthesis (glycan metabolism) in Salinisphaera hydrothermalis C41B8.
